Tetrahydrofolate biosynthesis in Solitalea canadensis DSM 3403

Class: Cofactor biosynthesis. Proteins placed by automatic annotation (unreviewed entries).

Sub-pathway: 2-amino-4-hydroxy-6-hydroxymethyl-7,8-dihydropteridine diphosphate from 7,8-dihydroneopterin triphosphate
Step 3 of 4: dihydroneopterin aldolase (EC 4.1.2.25). Genes: Solca_1751 (H8KTW7)
  7,8-dihydroneopterin = 6-hydroxymethyl-7,8-dihydropterin + glycolaldehyde [RHEA:10540]

Sub-pathway: 7,8-dihydrofolate from 2-amino-4-hydroxy-6-hydroxymethyl-7,8-dihydropteridine diphosphate and 4-aminobenzoate
Step 1 of 2: dihydropteroate synthase (EC 2.5.1.15). Genes: Solca_4429 (H8KN86)
  (7,8-dihydropterin-6-yl)methyl diphosphate + 4-aminobenzoate = 7,8-dihydropteroate + diphosphate [RHEA:19949]

Sub-pathway: 5,6,7,8-tetrahydrofolate from 7,8-dihydrofolate
Step 1 of 1: dihydrofolate reductase (EC 1.5.1.3). Genes: Solca_2293 (H8KUH0)
  (6S)-5,6,7,8-tetrahydrofolate + NADP(+) = 7,8-dihydrofolate + NADPH + H(+) [RHEA:15009]

Not placed at a step:
Other members. Genes: Solca_2261 (H8KUD8)
